Lipoprotein biosynthesis (signal peptide cleavage) in Canicola haemoglobinophilus

Class: Protein modification. Proteins placed by automatic annotation (unreviewed entries).

Other members. Genes: lspA (NCTC1659_01139, A0A1V4B2E9)
